# Chromatin organisation > histone chaperone activities > CAF1 histone chaperone complex > component CAF1c/MSI

Organism: Olea europaea
Source: MapMan bin assignment (PLAZA 5.0)

Genes assigned to this bin (11):
- Oeu039106.1
- Oeu026680.2
- Oeu032644.1
- Oeu064616.1
- Oeu011895.1
- Oeu026748.1
- Oeu011894.1
- Oeu016768.1
- Oeu018417.1
- Oeu000196.1
- Oeu037467.1

Identifier: 12.2.1.3
Parent bin: Chromatin organisation > histone chaperone activities > CAF1 histone chaperone complex
